Cyanoamino acid metabolism in unclassified Alistipes (metagenomic species pangenome msp_0523)
Subsystem of Gut microbiome atlas model msp_0523, a genome-scale metabolic model of unclassified Alistipes (metagenomic species pangenome msp_0523). It holds 5 reactions.
The model file names no subsystems; reactions are grouped by the subsystem or pathway that their identifiers have in BiGG, VMH, KEGG or MetaCyc, so a group may be only a fragment of its pathway.

- NH3 + L-Glutamate => 2 H2O + H+ + 4-Amino-4-cyanobutanoic acid in the cytosol. gamma-Amino-gamma-cyanobutanoate aminohydrolase (EC 3.5.5.1), no gene assigned.
- H2O + (R)-Amygdalin => D-Glucose + (R)-Prunasin in the cytosol. amygdalin beta-glucosidase (EC 3.2.1.117), no gene assigned.
- H2O + (R)-Prunasin => D-Glucose + Mandelonitrile in the cytosol. (R)-Prunasin beta-D-glucohydrolase (EC 3.2.1.118), no gene assigned.
- NH3 + Alanine => 2 H2O + H+ + alpha-Aminopropiononitrile in the cytosol. alpha-Aminopropiononitrile aminohydrolase (EC 3.5.5.1), no gene assigned.
- NH3 + L-Alanine => 2 H2O + H+ + alpha-Aminopropiononitrile in the cytosol. nitrilase (EC 3.5.5.1), no gene assigned.